IMP biosynthesis via salvage pathway in Monilinia fructicola

Class: Purine metabolism. Proteins placed by automatic annotation (unreviewed entries).

Other members. Genes: EYC84_011547 (A0A5M9JAF7)
